Galactose metabolism in Croceibacterium xixiisoli

Class: Carbohydrate metabolism. Proteins placed by automatic annotation (unreviewed entries).

Member: UDP-glucose 4-epimerase (EC 5.1.3.2). Genes: galE (GRI97_08975, A0A6I4TV60)
  UDP-alpha-D-glucose = UDP-alpha-D-galactose [RHEA:22168]
